Glycine biosynthesis in Acidaminococcus fermentans DSM 20731

Class: Amino-acid biosynthesis. Proteins placed by automatic annotation (unreviewed entries).

Sub-pathway: glycine from L-serine
Step 1 of 1: glycine hydroxymethyltransferase (EC 2.1.2.1). Genes: glyA (Acfer_0426, D2RP53)
  (6R)-5,10-methylene-5,6,7,8-tetrahydrofolate + glycine + H2O = (6S)-5,6,7,8-tetrahydrofolate + L-serine [RHEA:15481]
